MapMan bin: Protein homeostasis > ubiquitin-proteasome system > ubiquitin-fold protein conjugation > RUB/NEDD8 conjugation (neddylation) > RUB activating E1 heterodimer > large component ECR1
Species: Beta vulgaris subsp. vulgaris
Database: MapMan bin assignment (MapMan store resource 534)
Identifier: 19.2.2.3.2.1
Parent bin: Protein homeostasis > ubiquitin-proteasome system > ubiquitin-fold protein conjugation > RUB/NEDD8 conjugation (neddylation) > RUB activating E1 heterodimer

Genes assigned to this bin (1):
- bv5_123990_zras
